Organism: Sandaracinus amylolyticus. Proteins placed by automatic annotation (unreviewed entries).

Other members. Genes: DB32_003823 (A0A0F6SFB9)

Pathway: L-arginine degradation via AST pathway (amino-acid degradation) in Sandaracinus amylolyticus.
